KBase model GCF_000022385.1: genome-scale metabolic model of Saccharolobus islandicus L.S.2.15

The model has 861 reactions, 876 metabolites and 477 genes. Metabolites by compartment: cytosol 820, extracellular space 56.
The model file names no subsystems; reactions are grouped by the subsystem or pathway that their identifiers have in BiGG, VMH, KEGG or MetaCyc, so a group may be only a fragment of its pathway.

Subsystems (reactions, genes):
- Reactions with no subsystem: 165, 93
- Exchange and demand reactions: 59, 0
- Transport: 39, 20
- Purine metabolism: 37, 24
- Porphyrin and chlorophyll metabolism: 30, 17
- Pyrimidine metabolism: 29, 20
- Fatty acid elongation: 19, 15
- Phenylalanine, tyrosine and tryptophan biosynthesis: 18, 16
- Lipopolysaccharide biosynthesis: 18, 0
- Glycine, serine and threonine metabolism: 17, 21
- Glycerophospholipid metabolism: 17, 2
- Glycolysis / Gluconeogenesis: 17, 34
- Oxidative Phosphorylation: 14, 19
- Arginine and proline metabolism: 14, 12
- Alanine, aspartate and glutamate metabolism: 13, 15
- Pentose phosphate pathway: 13, 14
- Nicotinate and nicotinamide metabolism: 12, 10
- Fatty acid biosynthesis: 12, 14
- Pantothenate and CoA biosynthesis: 11, 6
- Cysteine and methionine metabolism: 11, 10
- Ubiquinone and other terpenoid-quinone biosynthesis: 11, 4
- Histidine metabolism: 10, 9
- Terpenoid backbone biosynthesis: 10, 5
- Folate biosynthesis: 10, 2
- Transport, Inner Membrane: 10, 10
- Lipopolysaccharide Biosynthesis / Recycling: 10, 0
- Riboflavin metabolism: 9, 4
- Amino sugar and nucleotide sugar metabolism: 9, 6
- Propanoate metabolism: 9, 12
- Valine, leucine and isoleucine degradation: 9, 17
- Lysine biosynthesis: 9, 4
- Valine, leucine and isoleucine biosynthesis: 8, 6
- Citrate cycle (TCA cycle): 7, 7
- Peptidoglycan biosynthesis: 6, 4
- Thiamine metabolism: 6, 5
- Inorganic Ion Transport and Metabolism: 6, 6
- Glyoxylate and dicarboxylate metabolism: 6, 6
- Streptomycin biosynthesis: 5, 7
- Tyrosine metabolism: 5, 4
- Fatty Acid Degradation: 5, 19
- Pyruvate metabolism: 5, 7
- Cofactor and Prosthetic Group Biosynthesis: 5, 2
- Fructose and mannose metabolism: 4, 5
- Starch and sucrose metabolism: 4, 3
- beta-Alanine metabolism: 4, 8
- Alternate Carbon Metabolism: 4, 4
- Methane metabolism: 4, 7
- Sulfur metabolism: 4, 2
- L-lysine biosynthesis V: 4, 4
- One carbon pool by folate: 4, 0
- Phenylalanine metabolism: 3, 7
- Inositol phosphate metabolism: 3, 3
- Nitrogen metabolism: 3, 1
- Glycerolipid metabolism: 3, 11
- D-Glutamine and D-glutamate metabolism: 3, 0
- Benzoate degradation: 2, 4
- Cysteine Metabolism: 2, 2
- Pentose and glucuronate interconversions: 2, 3
- Threonine and Lysine Metabolism: 2, 1
- superpathway of chorismate metabolism: 2, 1
- Lysine degradation: 2, 7
- Citric Acid Cycle: 2, 3
- Glutathione metabolism: 2, 7
- adenosylcobalamin biosynthesis II (aerobic): 2, 1
- Transport, extracellular: 2, 1
- aerobic respiration I (cytochrome c): 2, 6
- Vitamin B6 metabolism: 2, 4
- Carbon fixation in photosynthetic organisms: 2, 2
- long-chain fatty acid activation: 2, 6
- Valine, leucine, and isoleucine metabolism: 2, 5
- Fatty Acid Metabolism: 2, 0
- Lipid A-core biosynthesis (E. coli K-12): 2, 0
- Caffeine metabolism: 2, 0
- Fatty acid synthesis: 2, 0
- (aminomethyl)phosphonate degradation: 1, 1
- Transport, Vacuolar: 1, 0
- Purine and Pyrimidine Biosynthesis: 1, 1
- Cyanoamino acid metabolism: 1, 1
- Peptidoglycan Metabolism: 1, 3
- Aminobenzoate degradation: 1, 1
- Synthesis and degradation of ketone bodies: 1, 1
- Lipoic acid metabolism: 1, 6
- superoxide radicals degradation: 1, 1
- Galactose metabolism: 1, 1
- Oxidoreduction of electron transfer metabolites: 1, 9
- Alanine and Aspartate Metabolism: 1, 1
- Lipids: 1, 4
- Biotin metabolism: 1, 1
- Butanoate metabolism: 1, 7
- acetoin degradation: 1, 7
- enterobacterial common antigen biosynthesis: 1, 1
- pyruvate fermentation to hexanol (engineered): 1, 4
- pyruvate to cytochrome bo oxidase electron transfer: 1, 1
- Methionine and cysteine metabolism: 1, 1
- Central Metabolism: 1, 2
- Carbon fixation pathways in prokaryotes: 1, 3
- Styrene degradation: 1, 1
- arsenic detoxification (mammals): 1, 1
- superpathway of histidine, purine, and pyrimidine biosynthesis: 1, 1
- Tryptophan metabolism: 1, 1
- superpathway of purine nucleotides de novo biosynthesis II: 1, 1
- beta-alanine biosynthesis II: 1, 1
- Fatty acid activation: 1, 6
- L-lysine biosynthesis I: 1, 0
- heptadecane biosynthesis: 1, 0
- Tropane, piperidine and pyridine alkaloid biosynthesis: 1, 0
- Nucleotide Metabolism: 1, 0
- Channel-type facilitator: 1, 0
- Toluene degradation: 1, 0
- superpathway of (Kdo)2-lipid A biosynthesis: 1, 0
- L-leucine degradation I: 1, 0
- superpathway of phospholipid biosynthesis I (bacteria): 1, 0
- Teichoic acid biosynthesis: 1, 0
- D-Alanine metabolism: 1, 0
- 1,3-propanediol biosynthesis (engineered): 1, 0

Biomass reaction GramNegativeBiomass auto biomass: 35.5403 H2O + 40.1102 ATP + 0.00309647 NAD + 0.00309647 NADP + 0.00309647 CoA + 0.00309647 FAD + 0.00309647 Pyridoxal phosphate + 0.00309647 S-Adenosyl-L-methionine + 0.219088 L-Glutamate + 0.00309647 Heme + 0.00309647 Mn2+ + 0.50987 Glycine + 0.00309647 Zn2+ + 0.427934 L-Alanine + 0.135407 GTP + 0.285438 L-Lysine + 0.200831 L-Aspartate + 0.00309647 GSH + 0.00309647 Sulfate + 0.246697 L-Arginine + 0.0841036 CTP + 0.219088 L-Glutamine + 0.179456 L-Serine + 0.00309647 TPP + 0.00309647 Cu2+ + 0.127801 L-Methionine + 0.0908319 UTP + 0.00309647 Ca2+ + 0.0472019 L-Tryptophan + 0.154519 L-Phenylalanine + 0.120677 L-Tyrosine + 0.0761465 L-Cysteine + 0.00309647 Tetrahydrofolate + 0.00309647 Cl- + 0.375389 L-Leucine + 0.020798 dATP + 0.00309647 Putrescine + 0.0792636 L-Histidine + 0.184355 L-Proline + 0.200831 L-Asparagine + 0.00309647 Co2+ + 0.352233 L-Valine + 0.211073 L-Threonine + 0.00309647 Calomide + 0.00309647 10-Formyltetrahydrofolate + 0.00309647 K+ + 0.00309647 Riboflavin + 0.0112482 dGTP + 0.00309647 Mg + 0.00309647 Spermidine + 0.241799 L-Isoleucine + 0.00309647 5-Methyltetrahydrofolate + 0.0112482 dCTP + 0.020798 TTP + 0.00309647 Siroheme + 0.0250106 Bactoprenyl diphosphate + 0.00309647 Fe2+ + 0.00309647 fe3 + 0.00309647 ACP + 0.00309647 2-Demethylmenaquinone 8 + 0.0250106 core oligosaccharide lipid A + 0.00309647 Menaquinone 8 + 0.010648 phosphatidylethanolamine dioctadecanoyl + 0.010648 Phosphatidylglycerol dioctadecanoyl + 0.00309647 Ubiquinone-8 + 0.0250106 Peptidoglycan polymer (n subunits) + 0.010648 Diisoheptadecanoylphosphatidylethanolamine + 0.010648 Dianteisoheptadecanoylphosphatidylethanolamine + 0.010648 Diisoheptadecanoylphosphatidylglycerol + 0.010648 Dianteisoheptadecanoylphosphatidylglycerol + 0.010648 Stearoylcardiolipin (B. subtilis) + 0.010648 Isoheptadecanoylcardiolipin (B. subtilis) + 0.010648 Anteisoheptadecanoylcardiolipin (B. subtilis) + Protein biosynthesis + DNA replication + RNA transcription => 40 ADP + 39.9969 Phosphate + 0.484611 PPi + 40 H+ + 0.00309647 Dimethylbenzimidazole + 0.00309647 Cobinamide + Biomass + 0.00309647 apo-ACP + 0.0250106 Peptidoglycan polymer (n-1 subunits)